External stimuli response > symbiont > symbiosis signalling pathway > ubiquitin E3 ligase (CERBERUS/LIN)
Trifolium pratense, MapMan bin assignment (PLAZA 5.0)

Identifier: 26.10.1.9
Parent bin: External stimuli response > symbiont > symbiosis signalling pathway

Genes assigned to this bin (2):
- TPR.G13398
- TPR.G23456
